Organism: Pseudomonas saponiphila. Proteins placed by automatic annotation (unreviewed entries).

Sub-pathway: acetyl-CoA from acetate
Step 2 of 2: phosphate acetyltransferase (EC 2.3.1.8). Genes: SAMN05216178_5721 (A0A1H4X0L2)
  acetyl-CoA + phosphate = acetyl phosphate + CoA [RHEA:19521]

Pathway: acetyl-CoA biosynthesis (metabolic intermediate biosynthesis) in Pseudomonas saponiphila.
